Pathway: Ethylbenzene degradation - Pseudoalteromonas translucida KMM 520
KEGG pathway ptn00642
Organism: Pseudoalteromonas translucida KMM 520 (Prokaryotes > Bacteria > other Gammaproteobacteria > Pseudoalteromonas)
Derived from the reference map by orthology, which does not show that the pathway is active here.
Class: Metabolism > Xenobiotics biodegradation and metabolism

Reactions
  Benzoylacetyl-CoA => Acetyl-CoA + Benzoyl-CoA. Benzoylacetyl-CoA + CoA <=> Benzoyl-CoA + Acetyl-CoA (R05506, EC 2.3.1.16). Catalysed by acetyl-CoA acyltransferase: fadA (PTRA_a0013), atoB (PTRA_a1043), fadA (PTRA_a1111), atoB (PTRA_a2581).
  Ethylbenzene => cis-1,2-Dihydro-3-ethylcatechol. Ethylbenzene + Oxygen + NADH + H+ <=> cis-1,2-Dihydro-3-ethylcatechol + NAD+ (R05440, EC 1.14.12.-). Catalysed by ethylbenzene dioxygenase subunit alpha: benA-xylX (PTRA_a0485); ethylbenzene dioxygenase subunit beta: PTRA_a0486.

Compounds on the reference map, across all species
Acetyl-CoA; Propanoate; Benzoyl-CoA; 2-Hydroxy-2,4-pentadienoate; cis-1,2-Dihydro-3-ethylcatechol; 3-Ethylcatechol; Styrene; Ethylbenzene; Acetophenone; 3-Oxo-3-phenylpropanoate; Benzoylacetyl-CoA; 2-Hydroxy-6-oxo-octa-2,4-dienoate; 2-Hydroxyacetophenone; (S)-1-Phenylethanol

Related pathways
  Benzoate degradation; Pyruvate metabolism; Propanoate metabolism; Styrene degradation
